Organism: Luteibacter pinisoli. Proteins placed by automatic annotation (unreviewed entries).

Sub-pathway: ppGpp from GDP
Step 1 of 1: guanosine-3',5'-bis(diphosphate) 3'-diphosphatase (EC 3.1.7.2). Genes: FIV34_18250 (A0A4Y5Z6A8)
  guanosine 3',5'-bis(diphosphate) + H2O = GDP + diphosphate + H(+) [RHEA:14253]

Pathway: ppGpp biosynthesis (purine metabolism) in Luteibacter pinisoli.
